Organism: Spirodela polyrhiza
Source: MapMan bin assignment (PLAZA 5.0)

Genes assigned to this bin (1):
- Spipo3G0073900

MapMan bin: Amino acid metabolism > biosynthesis > glutamate family > histidine > histidinol-phosphate aminotransferase
Identifier: 4.1.1.2.7
Parent bin: Amino acid metabolism > biosynthesis > glutamate family > histidine
